minor CHO metabolism > sugar alcohols
Eucalyptus grandis, MapMan bin assignment (MapMan 3, Phytozome 201)

Identifier: 3.3
Parent bin: minor CHO metabolism
Child terms with annotated genes: minor CHO metabolism > sugar alcohols (1); minor CHO metabolism > sugar alcohols (1); minor CHO metabolism > sugar alcohols (1); minor CHO metabolism > sugar alcohols (1); minor CHO metabolism > sugar alcohols (1); minor CHO metabolism > sugar alcohols (1); minor CHO metabolism > sugar alcohols (1); minor CHO metabolism > sugar alcohols (1); minor CHO metabolism > sugar alcohols (1); minor CHO metabolism > sugar alcohols (1); minor CHO metabolism > sugar alcohols (1); minor CHO metabolism > sugar alcohols (1)

Genes assigned to this bin (2):
- LOC104424382 (sorbitol dehydrogenase)
- LOC104435979 (FGGY carbohydrate kinase domain-containing protein)

Further genes annotated to more specific terms (12):
erythritol, galactitol, maltitol, mannitol, ononitol, pinitol, quebranchitol, ribitol, sequoyitol, sorbitol, threitol, viburnitol
